# Flagellar assembly - Thermobaculum terrenum
KEGG pathway ttr02040
Organism: Thermobaculum terrenum (Prokaryotes > Bacteria > Chloroflexota > Thermobaculum)
Genes are placed on KEGG's reference pathway by orthology. The organism may not use every step.
Class: Cellular Processes > Cell motility

Genes:
Tter_0114: RNA polymerase, sigma 70 subunit, RpoD subfamily [K03086]
Tter_0365: RNA polymerase, sigma 70 subunit, RpoD subfamily [K03086]
Tter_0673: RNA polymerase, sigma 70 subunit, RpoD subfamily [K03086]
Tter_0757: RNA polymerase, sigma 70 subunit, RpoD subfamily [K03086]
Tter_1073: RNA polymerase, sigma 70 subunit, RpoD subfamily [K03086]
Tter_1836: RNA polymerase, sigma 70 subunit, RpoD subfamily [K03086]
Tter_0291: RNA polymerase, sigma 54 subunit, RpoN [K03092]
